L-tyrosine biosynthesis in Paenibacillus albiflavus

Class: Amino-acid biosynthesis. Proteins placed by automatic annotation (unreviewed entries).

Sub-pathway: (4-hydroxyphenyl)pyruvate from prephenate (NAD(+) route)
Step 1 of 1: prephenate dehydrogenase (EC 1.3.1.12). Genes: E0485_02705 (A0A4V2WPY0)
  prephenate + NAD(+) = 3-(4-hydroxyphenyl)pyruvate + CO2 + NADH [RHEA:13869]
